Pathway: Nitrogen metabolism - Thiomicrorhabdus lithotrophica
KEGG pathway tlh00910
Organism: Thiomicrorhabdus lithotrophica (Prokaryotes > Bacteria > other Gammaproteobacteria > Thiomicrorhabdus)
Projected from a reference pathway through KEGG orthologs, so not all of it need apply to this organism.
Class: Metabolism > Energy metabolism

[Assimilatory nitrate reduction, nitrate => ammonia (module M00531, partly present)]
(1) Nitrate <=> Nitrite. Nitrite + Acceptor + H2O <=> Nitrate + Reduced acceptor (R00798, EC 1.7.99.-). Catalysed by assimilatory nitrate reductase catalytic subunit: NR989_05320.
(2) Nitrite => Ammonia. Ammonia + 3 NAD+ + 2 H2O <=> Nitrite + 3 NADH + 3 H+ (R00787, EC 1.7.1.15, 1.7.1.4). Catalysed by nitrite reductase (NADH) large subunit: nirB (NR989_05310); nitrite reductase (NADH) small subunit: nirD (NR989_05315); nitrite reductase [NAD(P)H] large subunit: NR989_05305. Alternatively: Ammonia + 3 NADP+ + 2 H2O <=> Nitrite + 3 NADPH + 3 H+ (R00789, EC 1.7.1.4). Catalysed by nitrite reductase [NAD(P)H] large subunit: NR989_05305.

[Further reactions]
- Ammonia => L-Glutamine. ATP + L-Glutamate + Ammonia <=> ADP + Orthophosphate + L-Glutamine (R00253, EC 6.3.1.2). Catalysed by glutamine synthetase: glnA (NR989_02975).
- L-Glutamate <=> Ammonia. L-Glutamate + NADP+ + H2O <=> 2-Oxoglutarate + Ammonia + NADPH + H+ (R00248, EC 1.4.1.13, 1.4.1.4). Catalysed by glutamate dehydrogenase (NADP+): NR989_04210; glutamate synthase (NADPH) large chain: gltB (NR989_10515); glutamate synthase (NADPH) small chain: NR989_10520.
- L-Glutamine => L-Glutamate. 2 L-Glutamate + NADP+ <=> L-Glutamine + 2-Oxoglutarate + NADPH + H+ (R00114, EC 1.4.1.13). Catalysed by glutamate synthase (NADPH) large chain: gltB; glutamate synthase (NADPH) small chain: NR989_10520.
- CO2 => HCO3-. HCO3- + H+ <=> CO2 + H2O (R10092, EC 4.2.1.1). Catalysed by carbonic anhydrase: NR989_07940; carbonic anhydrase: NR989_01515.
- HCO3- + Cyanate => Carbamate. Cyanate + H+ + HCO3- <=> CO2 + Carbamate (R03546, EC 4.2.1.104). Catalysed by cyanate lyase: cynS (NR989_00870).

[Other genes on the map]
- NR989_05290: ABC transporter substrate-binding protein [K15576]
- NR989_05295: ABC transporter permease [K15577]
- NR989_05300: ABC transporter ATP-binding protein [K15578; EC 7.3.2.4]
